# Thiamine metabolism - Methanococcus mangrovi CF
KEGG pathway mmvi00730
Organism: Methanococcus mangrovi CF
Derived from the reference map by orthology, which does not show that the pathway is active here.
Only part of this genome's gene assignments is listed here.
Class: Metabolism > Metabolism of cofactors and vitamins

## Reactions
  Thiamin monophosphate => Thiamin diphosphate. ATP + Thiamin monophosphate <=> ADP + Thiamin diphosphate (R00617, EC 2.7.4.16). Catalysed by thiamine-monophosphate kinase: thiL (ACS5L2_05300).

## Modules complete in this genome
  Thiamine biosynthesis, archaea, AIR (+ NAD+) => TMP/TPP (M00896)
